Oxidative phosphorylation - Anopheles albimanus
KEGG pathway aali00190
Organism: Anopheles albimanus (Eukaryotes > Animals > Insects > Diptera)
Genes are placed on KEGG's reference pathway by orthology. The organism may not use every step.
Class: Metabolism > Energy metabolism

Reactions
- Succinate + Quinone => Fumarate + Hydroquinone. Quinone + Succinate <=> Hydroquinone + Fumarate (R02164, EC 1.3.5.1). Catalysed by succinate dehydrogenase (ubiquinone) flavoprotein subunit: 118464258; succinate dehydrogenase (ubiquinone) iron-sulfur subunit: SdhB (118466111); succinate dehydrogenase (ubiquinone) cytochrome b560 subunit: 118462471; succinate dehydrogenase (ubiquinone) membrane anchor subunit: SdhD (118466556).
- Ubiquinone + NADH + H+ => Ubiquinol + NAD+. Ubiquinone + NADH + H+ + 4 H+ <=> Ubiquinol + NAD+ + 4 H+ (R11945, EC 7.1.1.2). Catalysed by NADH dehydrogenase (ubiquinone) Fe-S protein 1: ND-75 (118462553); NADH dehydrogenase (ubiquinone) Fe-S protein 2: ND-49 (118456326); NADH dehydrogenase (ubiquinone) Fe-S protein 3: ND-30 (118465958); NADH dehydrogenase (ubiquinone) Fe-S protein 7: 118463504, 118459699; NADH dehydrogenase (ubiquinone) Fe-S protein 8: ND-23 (118459672); NADH dehydrogenase (ubiquinone) flavoprotein 1: ND-51 (118457742); NADH dehydrogenase (ubiquinone) flavoprotein 2: ND-24 (118457596).
- Ubiquinone + Succinate <=> Ubiquinol + Fumarate (R13223, EC 1.3.5.1). Catalysed by succinate dehydrogenase (ubiquinone) flavoprotein subunit: 118464258; succinate dehydrogenase (ubiquinone) iron-sulfur subunit: SdhB.

Other genes on the map
- ND-18 (118467349): NADH dehydrogenase [ubiquinone] iron-sulfur protein 4, mitochondrial-like [K03937]
- ND-15 (118461207): uncharacterized protein LOC118461207 [K03938]
- ND-13A (118459249): probable NADH dehydrogenase [ubiquinone] iron-sulfur protein 6, mitochondrial [K03939]
- ND-MWFE (118463615): uncharacterized protein LOC118463615 [K03945]
- ND-B8 (118468613): NADH dehydrogenase [ubiquinone] 1 alpha subcomplex subunit 2-like [K03946]
- ND-MLRQ (118459590): cytochrome c oxidase subunit NDUFA4-like [K03948]
- ND-13B (118466432): NADH dehydrogenase [ubiquinone] 1 alpha subcomplex subunit 5-like [K03949]
- ND-B14 (118460313): NADH dehydrogenase [ubiquinone] 1 alpha subcomplex subunit 6-like [K03950]
- 118459343: NADH dehydrogenase [ubiquinone] 1 alpha subcomplex subunit 7-like [K03951]
- ND-19 (118467594): NADH dehydrogenase [ubiquinone] 1 alpha subcomplex subunit 8-like [K03952]
- ND-39 (118467730): NADH dehydrogenase [ubiquinone] 1 alpha subcomplex subunit 9, mitochondrial-like [K03953]
- ND-42 (118464779): NADH dehydrogenase [ubiquinone] 1 alpha subcomplex subunit 10, mitochondrial-like [K03954]
- ND-ACP (118462789): acyl carrier protein, mitochondrial-like isoform X1 [K03955]
- ND-B14.7 (118464474): uncharacterized protein LOC118464474 [K03956]
- ND-B17.2 (118457473): probable NADH dehydrogenase [ubiquinone] 1 alpha subcomplex subunit 12 [K11352]
- ND-B16.6 (118456228): NADH dehydrogenase [ubiquinone] 1 alpha subcomplex subunit 13-like [K11353]
- ND-MNLL (118468247): NADH dehydrogenase [ubiquinone] 1 beta subcomplex subunit 1-like [K03957]
- 118457858: NADH dehydrogenase [ubiquinone] 1 beta subcomplex subunit 2, mitochondrial-like [K03958]
- ND-B12 (118463200): NADH dehydrogenase [ubiquinone] 1 beta subcomplex subunit 3-like [K03959]
- ND-B15 (118466745): uncharacterized protein LOC118466745 [K03960]
- ND-SGDH (118463329): NADH dehydrogenase [ubiquinone] 1 beta subcomplex subunit 5, mitochondrial-like [K03961]
- ND-B17 (118468755): uncharacterized protein LOC118468755 [K03962]
- ND-B18 (118463163): NADH dehydrogenase [ubiquinone] 1 beta subcomplex subunit 7-like [K03963]
- ND-ASHI (118458173): NADH dehydrogenase [ubiquinone] 1 beta subcomplex subunit 8, mitochondrial-like [K03964]
- ND-B22 (118459092): NADH dehydrogenase [ubiquinone] 1 beta subcomplex subunit 9-like [K03965]
- ND-PDSW (118460108): NADH dehydrogenase [ubiquinone] 1 beta subcomplex subunit 10-like [K03966]
- NP15.6 (118466304): NADH dehydrogenase [ubiquinone] 1 beta subcomplex subunit 11, mitochondrial-like [K11351]
- ND-B14.5B (118460143): NADH dehydrogenase [ubiquinone] 1 subunit C2-like [K03968]
- RFeSP (118456185): cytochrome b-c1 complex subunit Rieske, mitochondrial-like isoform X1 [K00411; EC 7.1.1.8]
- Cyt-c1 (118466217): cytochrome c1, heme protein, mitochondrial-like [K00413]
- UQCR-C2 (118465340): cytochrome b-c1 complex subunit 2, mitochondrial-like [K00415]
- UQCR-11 (118458880): cytochrome b-c1 complex subunit 6, mitochondrial-like [K00416]
- UQCR-14 (118465025): cytochrome b-c1 complex subunit 7-like [K00417]
- UQCR-Q (118466718): cytochrome b-c1 complex subunit 8-like [K00418]
- ox (118466375): cytochrome b-c1 complex subunit 9-like [K00419]
- 118465735: cytochrome b-c1 complex subunit 10-like [K00420]
- Cox10 (118456838): protoheme IX farnesyltransferase, mitochondrial-like [K02257; EC 2.5.1.141]
- 118462969: LOW QUALITY PROTEIN: cytochrome c oxidase subunit 1-like [K02256; EC 7.1.1.9]
- 118463013: LOW QUALITY PROTEIN: cytochrome c oxidase subunit 2-like [K02261]
- COX4 (118468753): cytochrome c oxidase subunit 4 isoform 1, mitochondrial-like [K02263]
- COX5A (118466589): cytochrome c oxidase subunit 5A, mitochondrial-like [K02264]
- 118457235: cytochrome c oxidase subunit 5B, mitochondrial-like [K02265]
- levy (118460001): cytochrome c oxidase subunit 6A, mitochondrial-like [K02266]
- 118460573: cytochrome c oxidase subunit 6A2, mitochondrial-like [K02266]
- COX6B (118464274): cytochrome c oxidase subunit 6B1-like [K02267]
- cype (118468743): cytochrome c oxidase subunit 6C-like [K02268]
- 118456822: cytochrome c oxidase subunit 7A, mitochondrial-like [K02270]
- COX7AL2 (118457250): cytochrome c oxidase subunit 7A1, mitochondrial-like [K02270]
- 118465952: cytochrome c oxidase subunit 7C, mitochondrial-like [K02272]
- COX8 (118468573): uncharacterized protein LOC118468573 [K02273]
- Cox11 (118464798): cytochrome c oxidase assembly protein COX11, mitochondrial-like [K02258]
- 118456565: cytochrome c oxidase assembly protein COX15 homolog [K02259; EC 1.17.99.9]
- 118462015: cytochrome c-2 [K08738]
- blw (118466245): ATP synthase subunit alpha, mitochondrial [K02132]
- 118462668: LOW QUALITY PROTEIN: ATP synthase subunit beta, mitochondrial-like [K02133; EC 7.1.2.2]
- 118462669: LOW QUALITY PROTEIN: ATP synthase subunit beta, mitochondrial-like [K02133; EC 7.1.2.2]
- ATPsyngamma (118460502): ATP synthase subunit gamma, mitochondrial-like [K02136]
- ATPsyndelta (118463348): ATP synthase subunit delta, mitochondrial-like [K02134]
- 118461250: ATP synthase subunit delta, mitochondrial-like [K02134]
- 118464497: protein stunted-like isoform X1 [K02135]
- 118459591: protein stunted-like [K02135]
- ATPsynO (118461052): ATP synthase subunit O, mitochondrial-like [K02137]
- 118463451: LOW QUALITY PROTEIN: ATP synthase subunit a-like [K02126]
- 118464373: LOW QUALITY PROTEIN: ATP synthase subunit a-like [K02126]
- ATPsynB (118458917): ATP synthase subunit b, mitochondrial-like [K02127]
- 118463373: ATP synthase lipid-binding protein, mitochondrial-like [K02128]
- ATPsynC (118463757): ATP synthase lipid-binding protein, mitochondrial-like [K02128]
- 118459024: ATP synthase F(0) complex subunit C2, mitochondrial-like isoform X1 [K02128]
- ATPsynD (118464298): ATP synthase subunit d, mitochondrial-like [K02138]
- ATPsynE (118465535): ATP synthase subunit e, mitochondrial-like [K02129]
- ATPsynF (118466200): putative ATP synthase subunit f, mitochondrial [K02130]
- ATPsynG (118468916): ATP synthase subunit g, mitochondrial-like [K02140]
- ATPsynCF6 (118457144): ATP synthase-coupling factor 6, mitochondrial-like [K02131]
- Vha68-2 (118460851): V-type proton ATPase catalytic subunit A [K02145; EC 7.1.2.2]
- Vha55 (118459583): V-type proton ATPase subunit B [K02147]
- Vha44 (118466451): V-type proton ATPase subunit C-like [K02148]
- 118468938: V-type proton ATPase subunit D 1 [K02149]
- Vha26 (118459984): V-type proton ATPase subunit E-like [K02150]
- Vha14-1 (118461387): V-type proton ATPase subunit F [K02151]
- 118467751: V-type proton ATPase subunit G-like [K02152]
- Vha13 (118461109): V-type proton ATPase subunit G-like [K02152]
- VhaSFD (118468904): V-type proton ATPase subunit H-like isoform X1 [K02144]
- Vha100-1 (118468298): V-type proton ATPase 116 kDa subunit a1-like isoform X1 [K02154]
- 118461077: V-type proton ATPase 116 kDa subunit a1-like [K02154]
- 118461078: V-type proton ATPase 116 kDa subunit a1-like [K02154]
- Vha16-1 (118462894): V-type proton ATPase 16 kDa proteolipid subunit [K02155]
- VhaPPA1-1 (118467299): V-type proton ATPase 21 kDa proteolipid subunit-like [K03661]
- 118456991: V-type proton ATPase subunit d-like [K02146]
- VhaAC39-1 (118458904): V-type proton ATPase subunit d [K02146]
- 118461057: V-type proton ATPase subunit e 2-like [K02153]
- VhaAC45 (118461801): V-type proton ATPase subunit S1-like [K03662]
- Nurf-38 (118458165): LOW QUALITY PROTEIN: inorganic pyrophosphatase-like [K11726; EC 3.6.1.1]

Modules complete in this genome
- NADH dehydrogenase (ubiquinone) Fe-S protein/flavoprotein complex, mitochondria (M00143)
- Succinate dehydrogenase (ubiquinone) (M00148)
- V-type ATPase, eukaryotes (M00160)
